# Phenylalanine metabolism - Staphylococcus ratti
KEGG pathway srai00360
Organism: Staphylococcus ratti (Prokaryotes > Bacteria > Bacilli > Staphylococcus)
The steps and any description are KEGG's general ones. This genome's genes are matched to them by orthology.
Class: Metabolism > Amino acid metabolism

[Reactions]
- Phenylpyruvate <=> L-Phenylalanine. L-Phenylalanine + 2-Oxoglutarate <=> Phenylpyruvate + L-Glutamate (R00694, EC 2.6.1.9). Catalysed by histidinol-phosphate aminotransferase: hisC (LN051_09390).
- D-Phenylalanine <=> Phenylpyruvate. D-Phenylalanine + 2-Oxoglutarate <=> Phenylpyruvate + D-Glutamate (R01582, EC 2.6.1.21). Catalysed by D-alanine transaminase: dat (LN051_04760).
